# Cell cycle organisation > mitosis and meiosis > sister chromatid separation > spindle assembly checkpoint machinery > checkpoint protein (RAD17)

Organism: Schrenkiella parvula
Source: MapMan bin assignment (PLAZA 5.0)

Genes assigned to this bin (1):
- Sp5g32780

Identifier: 13.3.4.5.8
Parent bin: Cell cycle organisation > mitosis and meiosis > sister chromatid separation > spindle assembly checkpoint machinery
